RNA polymerase - Dickeya solani IPO 2222
KEGG pathway dso03020
Organism: Dickeya solani IPO 2222 (Prokaryotes > Bacteria > Enterobacteria > Dickeya)
Derived from the reference map by orthology, which does not show that the pathway is active here.
Class: Genetic Information Processing > Transcription

Genes:
rpoB (A4U42_10270): DNA-directed RNA polymerase subunit beta [K03043; EC 2.7.7.6]
A4U42_10275: DNA-directed RNA polymerase subunit beta' [K03046; EC 2.7.7.6]
A4U42_06715: DNA-directed RNA polymerase subunit alpha [K03040; EC 2.7.7.6]
rpoZ (A4U42_08605): DNA-directed RNA polymerase subunit omega [K03060; EC 2.7.7.6]
